One subsystem of EMBL GEMs Flavobacterium frigoris DSM 15719, a genome-scale metabolic model of Flavobacterium frigoris DSM 15719: 4 reactions and 4 genes.
The model file names no subsystems; reactions are grouped by the subsystem or pathway that their identifiers have in BiGG, VMH, KEGG or MetaCyc, so a group may be only a fragment of its pathway.

1. Adenosine 5'-phosphosulfate reductase;, EC 1.8.4.10
   Adenosine 5'-phosphosulfate + Reduced thioredoxin → AMP + 2 H+ + Sulfite + Oxidized thioredoxin  (cytosol)
   Genes: WP_074721002.1

2. Sulfite reductase (NADPH2), EC 1.8.1.2
   5 H+ + 3 Nicotinamide adenine dinucleotide phosphate - reduced + Sulfite → 3 H2O + Hydrogen sulfide + 3 Nicotinamide adenine dinucleotide phosphate  (cytosol)
   Genes: WP_074721010.1 and WP_074724201.1

3. FMNH2 dependent monooxygenase
   Reduced FMN + O2 + Taurine → Aminoacetaldehyde + FMN + H+ + H2O + Sulfite  (cytosol)

4. Aminoacetaldehyde oxidation
   Aminoacetaldehyde + H2O + Nicotinamide adenine dinucleotide → Glycine + 2 H+ + Nicotinamide adenine dinucleotide - reduced  (cytosol)
   Genes: WP_074724616.1

Subsystem: Sulfur metabolism